Organism: Brenneria roseae subsp. americana. Proteins placed by automatic annotation (unreviewed entries).

Member: 6-carboxytetrahydropterin synthase (EC 4.1.2.50). Genes: queD (B4923_01775, A0A2U1U2U0)
  7,8-dihydroneopterin 3'-triphosphate + H2O = 6-carboxy-5,6,7,8-tetrahydropterin + triphosphate + acetaldehyde + 2 H(+) [RHEA:27966]
Member: 7-carboxy-7-deazaguanine synthase (EC 4.3.99.3). Genes: queE (B4923_01770, A0A2U1U2K1)
  6-carboxy-5,6,7,8-tetrahydropterin + H(+) = 7-carboxy-7-carbaguanine + NH4(+) [RHEA:27974]
Member: 7-cyano-7-deazaguanine synthase (EC 6.3.4.20). Genes: queC (B4923_03095, A0A2U1U072)
  7-carboxy-7-carbaguanine + NH4(+) + 2 ATP = 7-cyano-7-carbaguanine + 2 AMP + 2 diphosphate + 2 H(+) [RHEA:27982]

Pathway: 7-cyano-7-deazaguanine biosynthesis (purine metabolism) in Brenneria roseae subsp. americana.
